MapMan bin: Cytoskeleton organisation > actin and tubulin folding
Species: Brassica rapa
Database: MapMan bin assignment (PLAZA 5.0)
Identifier: 20.3
Parent bin: Cytoskeleton organisation
Child terms with annotated genes: Cytoskeleton organisation > actin and tubulin folding > CCT chaperonin folding complex (22); Cytoskeleton organisation > actin and tubulin folding > Prefoldin co-chaperone complex (11); Cytoskeleton organisation > actin and tubulin folding > post-CCT Tubulin folding pathway (9)

Cytoskeleton organisation > actin and tubulin folding > CCT chaperonin folding complex (22):
BraA03t10083Z, BraA01t04460Z, BraA10t44368Z, BraA01t03554Z, BraA06t23298Z, BraA03t12523Z, BraA05t23080Z, BraA07t29005Z, BraA09t39390Z, BraA03t13309Z, BraA03t12616Z, BraA01t04547Z, BraA03t10345Z, BraA10t43992Z, BraA05t22550Z, BraA05t21789Z, BraA08t34609Z, BraA05t21989Z, BraA01t04158Z, BraA01t03693Z, BraA03t12891Z, BraA02t05601Z

Cytoskeleton organisation > actin and tubulin folding > Prefoldin co-chaperone complex (11):
BraA03t10896Z, BraA03t13424Z, BraA05t21503Z, BraA06t23778Z, BraA06t26357Z, BraA06t26747Z, BraA07t28803Z, BraA08t35409Z, BraA09t36122Z, BraA09t36350Z, BraA09t39174Z

Cytoskeleton organisation > actin and tubulin folding > post-CCT Tubulin folding pathway (9):
BraA02t06779Z, BraA03t15633Z, BraA04t15865Z, BraA05t20428Z, BraA05t22680Z, BraA06t26255Z, BraA07t28026Z, BraA07t31336Z, BraA08t34278Z
